23S rRNA modification in Candidatus Heimdallarchaeum endolithica

Genome GCA_021513715.1 (Asgardarchaeota); 3 of 12 orthologous groups present.

- RlmE, 23S rRNA U2552 (ribose-2'-O)-methylase RlmE/FtsJ (COG0293; EC 2.1.1.166): K9W46_06030 (UJG44737.1, 194 aa)
  uridine(2552) in 23S rRNA + S-adenosyl-L-methionine = 2'-O-methyluridine(2552) in 23S rRNA + S-adenosyl-L-homocysteine + H(+)
- RlmF, 23S rRNA A1618 N6-methylase RlmF (COG3129; EC 2.1.1.181): K9W46_04205 (UJG44387.1, 266 aa)
  adenosine(1618) in 23S rRNA + S-adenosyl-L-methionine = N(6)-methyladenosine(1618) in 23S rRNA + S-adenosyl-L-homocysteine + H(+)
- RlmN, 23S rRNA A2503 and tRNA A37 adenine C2-methylase RlmN (COG0820; EC 2.1.1.192): K9W46_13190 (UJG43314.1, 319 aa)
  (1) adenosine(2503) in 23S rRNA + 2 reduced [2Fe-2S]-[ferredoxin] + 2 S-adenosyl-L-methionine = 2-methyladenosine(2503) in 23S rRNA + 5'-deoxyadenosine + L-methionine + 2 oxidized [2Fe-2S]-[ferredoxin] + S-adenosyl-L-homocysteine. (2) adenosine(37) in tRNA + 2 reduced [2Fe-2S]-[ferredoxin] + 2 S-adenosyl-L-methionine = 2-methyladenosine(37) in tRNA + 5'-deoxyadenosine + L-methionine + 2 oxidized [2Fe-2S]-[ferredoxin] + S-adenosyl-L-homocysteine
Not found in this genome: RlmH (COG1576), RlmJ (COG2961), RlmK (COG1092), RlmL (COG0116), RlmM (COG2933), RlhA (COG0826), RluA (COG0564), MrnC (COG1939), YhaM (COG3481)
